A KEGG organism pathway
Organism: Rhinopithecus roxellana (golden snub-nosed monkey) (Eukaryotes > Animals > Mammals > Primates)
Genes are placed on KEGG's reference pathway by orthology. The organism may not use every step.

## Reaction sequence 1 (genes listed for only part of it)
Step 1: L-Aspartate => Iminoaspartate. L-Aspartate + NAD+ <=> Iminoaspartate + NADH + H+ (R07410, EC 1.4.1.21). Catalysed by aspartate dehydrogenase: ASPDH (104667233). Alternatively: L-Aspartate + NADP+ <=> Iminoaspartate + NADPH + H+ (R07407, EC 1.4.1.21). Catalysed by aspartate dehydrogenase: ASPDH.
Step 2: Iminoaspartate => Quinolinate. Reaction R04292. No gene is listed for this step.
Step 3: Quinolinate => Nicotinate D-ribonucleotide. Nicotinate D-ribonucleotide + Diphosphate + CO2 <=> Quinolinate + 5-Phospho-alpha-D-ribose 1-diphosphate (R03348, EC 2.4.2.19). Catalysed by nicotinate-nucleotide pyrophosphorylase (carboxylating): QPRT (104681510).
Step 4: Nicotinate D-ribonucleotide <=> Deamino-NAD+. ATP + Nicotinate D-ribonucleotide <=> Diphosphate + Deamino-NAD+ (R03005, EC 2.7.7.1, 2.7.7.18). Catalysed by nicotinamide mononucleotide adenylyltransferase: NMNAT3 (104656884), NMNAT1 (104663045), NMNAT2 (104666801).
Step 5: Deamino-NAD+ => NAD+. ATP + Deamino-NAD+ + L-Glutamine + H2O <=> AMP + Diphosphate + NAD+ + L-Glutamate (R00257, EC 6.3.5.1). Catalysed by NAD+ synthase (glutamine-hydrolysing): NADSYN1 (104677121).

## Further reactions
Nicotinate D-ribonucleotide <=> Nicotinate. Nicotinate D-ribonucleotide + Diphosphate + ADP + Orthophosphate <=> Nicotinate + 5-Phospho-alpha-D-ribose 1-diphosphate + ATP + H2O + H+ (R01724, EC 6.3.4.21). Catalysed by nicotinate phosphoribosyltransferase: NAPRT (104679792).
Nicotinate D-ribonucleotide => Nicotinate D-ribonucleoside. Nicotinate D-ribonucleotide + H2O <=> Nicotinate D-ribonucleoside + Orthophosphate (R03346, EC 3.1.3.5). Catalysed by 5'-nucleotidase: NT5C1A (104654875), NT5C2 (104656534), NT5DC4 (104672552), NT5C1B (104680391), NT5C (104681319); 5'-nucleotidase: NT5E (104678639).
Nicotinate D-ribonucleoside <=> Nicotinate. Nicotinate D-ribonucleoside + Orthophosphate <=> Nicotinate + alpha-D-Ribose 1-phosphate + H+ (R02295, EC 2.4.2.1). Catalysed by purine-nucleoside phosphorylase: PNP (104673121).
Nicotinate D-ribonucleoside => Nicotinate D-ribonucleotide. Nicotinate D-ribonucleotide + ADP <=> Nicotinate D-ribonucleoside + ATP (R03347, EC 2.7.1.173). Catalysed by nicotinamide/nicotinate riboside kinase: NMRK2 (104665432), NMRK1 (104682180).
Deamino-NAD+ => Nicotinate D-ribonucleotide. Deamino-NAD+ + H2O <=> AMP + Nicotinate D-ribonucleotide (R03004, EC 3.6.1.22, 3.6.1.9). Catalysed by ectonucleotide pyrophosphatase/phosphodiesterase family member 1/3: ENPP3 (104657740), ENPP1 (104657741); NAD+ diphosphatase: NUDT12 (104669195), NUDT13 (104669954).
NAD+ => Nicotinamide. NAD+ + H2O <=> Nicotinamide + ADP-ribose (R00102, EC 3.2.2.6). Catalysed by ADP-ribosyl cyclase 1: CD38 (104658170); ADP-ribosyl cyclase 2: BST1 (104658167); NAD(+) hydrolase SARM1: SARM1 (104669367).
Nicotinamide => 1-Methylnicotinamide. S-Adenosyl-L-methionine + Nicotinamide + H+ <=> S-Adenosyl-L-homocysteine + 1-Methylnicotinamide (R01269, EC 2.1.1.1). Catalysed by nicotinamide N-methyltransferase: NNMT (104669403).
1-Methylnicotinamide => N1-Methyl-4-pyridone-5-carboxamide. 1-Methylnicotinamide + Oxygen + H2O <=> N1-Methyl-4-pyridone-5-carboxamide + Hydrogen peroxide + H+ (R04085, EC 1.2.3.1). Catalysed by aldehyde oxidase: 104670351, 104670357, 104670457.
1-Methylnicotinamide => N1-Methyl-2-pyridone-5-carboxamide. 1-Methylnicotinamide + Oxygen + H2O <=> N1-Methyl-2-pyridone-5-carboxamide + Hydrogen peroxide + H+ (R08408, EC 1.2.3.1). Catalysed by aldehyde oxidase: 104670351, 104670357, 104670457.
NAD+ => Nicotinamide D-ribonucleotide. NAD+ + H2O <=> AMP + Nicotinamide D-ribonucleotide (R00103, EC 3.6.1.22, 3.6.1.9). Catalysed by ectonucleotide pyrophosphatase/phosphodiesterase family member 1/3: ENPP3, ENPP1; NAD+ diphosphatase: NUDT12, NUDT13.
Nicotinamide D-ribonucleotide <=> NAD+. ATP + Nicotinamide D-ribonucleotide <=> Diphosphate + NAD+ (R00137, EC 2.7.7.1, 2.7.7.18). Catalysed by nicotinamide mononucleotide adenylyltransferase: NMNAT3, NMNAT1, NMNAT2.
NAD+ => NADP+. ATP + NAD+ <=> ADP + NADP+ (R00104, EC 2.7.1.23). Catalysed by NAD+ kinase: NADK (104653551), NADK2 (104662022).
NADP+ => Nicotinamide. NADP+ + Nicotinate <=> Nicotinamide + Nicotinic acid adenine dinucleotide phosphate (R00119, EC 2.4.99.20). Catalysed by ADP-ribosyl cyclase 1: CD38; ADP-ribosyl cyclase 2: BST1.
NAD+ => Nicotinamide. NAD+ + Histone N6-acetyl-L-lysine + H2O <=> Nicotinamide + Histone-L-lysine + O-Acetyl-ADP-ribose + H+ (R10633, EC 2.3.1.286). Catalysed by NAD-dependent protein deacetylase sirtuin 1: SIRT1 (104671788); NAD-dependent protein deacetylase sirtuin 2: SIRT2 (104676170); NAD-dependent protein deacetylase sirtuin 3: SIRT3 (104672643); NAD-dependent protein deacetylase/lipoamidase sirtuin 4: SIRT4 (104666248); NAD-dependent protein deacetylase sirtuin 5: SIRT5 (104672592); NAD-dependent protein deacetylase sirtuin 6: SIRT6 (104665427); NAD-dependent protein deacetylase sirtuin 7: SIRT7 (104654972).
NAD+ => Nicotinamide. NAD+ + Protein N6-acetyl-L-lysine + H2O <=> Nicotinamide + Protein lysine + O-Acetyl-ADP-ribose + H+ (R10634, EC 2.3.1.286). Catalysed by NAD-dependent protein deacetylase sirtuin 1: SIRT1; NAD-dependent protein deacetylase sirtuin 2: SIRT2; NAD-dependent protein deacetylase sirtuin 3: SIRT3; NAD-dependent protein deacetylase/lipoamidase sirtuin 4: SIRT4; NAD-dependent protein deacetylase sirtuin 5: SIRT5; NAD-dependent protein deacetylase sirtuin 6: SIRT6; NAD-dependent protein deacetylase sirtuin 7: SIRT7.
NAD+ <=> NADP+. NADPH + NAD+ + H+ <=> NADP+ + NADH + H+ (R13176, EC 7.1.1.1). Catalysed by proton-translocating NAD(P)+ transhydrogenase: NNT (104653907).
Nicotinamide D-ribonucleotide <=> Nicotinamide. Nicotinamide D-ribonucleotide + Diphosphate <=> Nicotinamide + 5-Phospho-alpha-D-ribose 1-diphosphate (R01271, EC 2.4.2.12). Catalysed by nicotinamide phosphoribosyltransferase: NAMPT (104676004).
Nicotinamide D-ribonucleotide => Nicotinamide-beta-riboside. Nicotinamide D-ribonucleotide + H2O <=> Nicotinamide-beta-riboside + Orthophosphate (R02323, EC 3.1.3.5). Catalysed by 5'-nucleotidase: NT5C1A, NT5C2, NT5DC4, NT5C1B, NT5C; 5'-nucleotidase: NT5E.
Nicotinamide-beta-riboside <=> Nicotinamide. Nicotinamide-beta-riboside + Orthophosphate <=> Nicotinamide + alpha-D-Ribose 1-phosphate (R02294, EC 2.4.2.1). Catalysed by purine-nucleoside phosphorylase: PNP.
Nicotinamide-beta-riboside => Nicotinamide D-ribonucleotide. ATP + Nicotinamide-beta-riboside <=> ADP + Nicotinamide D-ribonucleotide (R02324, EC 2.7.1.22). Catalysed by nicotinamide/nicotinate riboside kinase: NMRK2, NMRK1.

## Compounds on the reference map, across all species
NAD+; NADP+; Pyruvate; Succinate; L-Aspartate; Glycerone phosphate; Fumarate; Nicotinamide; Propanoate; Succinate semialdehyde; Nicotinate; 4-Aminobutanoate; Nicotinamide D-ribonucleotide; Nicotine; Deamino-NAD+; 2,3-Dimethylmaleate; 6-Hydroxynicotinate; (S)-6-Hydroxynicotine; 2,5-Dihydroxypyridine; Nicotinate D-ribonucleotide; 6-Hydroxypseudooxynicotine; Maleic acid; Maleamate; Methylitaconate; 1-Methylnicotinamide; 2-Methyleneglutarate; (R)-6-Hydroxynicotine; 2,6-Dihydroxypyridine; Nicotinamide-beta-riboside; 2,3,6-Trihydroxypyridine; (2R,3S)-2,3-Dimethylmalate; Quinolinate; 6-Oxo-1,4,5,6-tetrahydronicotinate; Nicotinurate; Iminoaspartate; Nicotinate D-ribonucleoside; N1-Methyl-2-pyridone-5-carboxamide; N1-Methyl-4-pyridone-5-carboxamide; 1-Methylpyrrolinium; 2,6-Dihydroxynicotinate; 2,6-Dihydroxypseudooxynicotine; 4-Methylaminobutyrate; 2,6-Dihydroxy-N-methylmyosmine; Blue pigment; 2-Formylglutarate; (R)-Nicotine; (S)-2-(Hydroxymethyl)glutarate; N-Formylmaleamic acid; 4-Oxo-1-(3-pyridyl)-1-butanone; 3-Succinoylpyridine; 6-Hydroxy-3-succinoylpyridine; Pseudooxynicotine; 3,3'-Bipyridine-2,2',5,5',6,6'-hexol; 5-(N-Methyl-4,5-dihydro-1H-pyrrol-2-yl)pyridin-2-ol; N-Methylmyosmine

This pathway is Nicotinate and nicotinamide metabolism - Rhinopithecus roxellana (golden snub-nosed monkey).
KEGG pathway rro00760
Class: Metabolism > Metabolism of cofactors and vitamins

## Modules complete in this genome
NAD biosynthesis, tryptophan => quinolinate => NAD (M00912)

## Related pathways
Citrate cycle (TCA cycle); Alanine, aspartate and glutamate metabolism; Tryptophan metabolism; Pyruvate metabolism
